Pathway: Pinene, camphor and geraniol degradation - Glycomyces sp. TRM65418
KEGG pathway gly00907
Organism: Glycomyces sp. TRM65418 (Prokaryotes > Bacteria > Actinomycetota > Glycomyces)
Projected from a reference pathway through KEGG orthologs, so not all of it need apply to this organism.
Class: Metabolism > Metabolism of terpenoids and polyketides

Reactions:
* 3-Hydroxy-3-(4-methylpent-3-en-1-yl)glutaryl-CoA => 7-Methyl-3-oxo-6-octenoyl-CoA. 3-Hydroxy-3-(4-methylpent-3-en-1-yl)glutaryl-CoA <=> 7-Methyl-3-oxo-6-octenoyl-CoA + Acetate (R08090, EC 4.1.3.4). Catalysed by hydroxymethylglutaryl-CoA lyase: K3N28_13275.
* 7-Methyl-3-oxo-6-octenoyl-CoA => 5-Methylhex-4-enoyl-CoA. 7-Methyl-3-oxo-6-octenoyl-CoA + CoA <=> 5-Methylhex-4-enoyl-CoA + Acetyl-CoA (R08091, EC 2.3.1.16). Catalysed by acetyl-CoA acyltransferase: K3N28_17005, K3N28_17465.
* 5-Methyl-3-oxo-4-hexenoyl-CoA => 3-Methylcrotonyl-CoA. 5-Methyl-3-oxo-4-hexenoyl-CoA + CoA <=> 3-Methylcrotonyl-CoA + Acetyl-CoA (R08095, EC 2.3.1.16). Catalysed by acetyl-CoA acyltransferase: K3N28_17005, K3N28_17465.
* Links (R)-(+)-Citronellal and Citronellate. (R)-(+)-Citronellal + NAD+ + H2O <=> Citronellate + NADH + H+ (R08087, EC 1.2.1.-). Catalysed by citronellol/citronellal dehydrogenase: K3N28_01310.
* Links (S)-(-)-Citronellal and Citronellate. (S)-(-)-Citronellal + NAD+ + H2O <=> Citronellate + NADH + H+ (R08096, EC 1.2.1.-). Catalysed by citronellol/citronellal dehydrogenase: K3N28_01310.
* Links beta-Citronellol and (R)-(+)-Citronellal. beta-Citronellol + NAD+ <=> (R)-(+)-Citronellal + NADH + H+ (R10125, EC 1.1.1.-). Catalysed by citronellol/citronellal dehydrogenase: K3N28_01310.
* Links (-)-Citronellol and (S)-(-)-Citronellal. (-)-Citronellol + NAD+ <=> (S)-(-)-Citronellal + NADH + H+ (R10126, EC 1.1.1.-). Catalysed by citronellol/citronellal dehydrogenase: K3N28_01310.
